Glycerolipid metabolism in Chanos chanos

Class: Lipid metabolism. Proteins placed by automatic annotation (unreviewed entries).

Member: diacylglycerol kinase (ATP) (EC 2.7.1.107). Genes: LOC115816647 (A0A6J2VUC7)
  a 1,2-diacyl-sn-glycerol + ATP = a 1,2-diacyl-sn-glycero-3-phosphate + ADP + H(+) [RHEA:10272]
  1,2-di-(9Z-octadecenoyl)-sn-glycerol + ATP = 1,2-di-(9Z-octadecenoyl)-sn-glycero-3-phosphate + ADP + H(+) [RHEA:40327]
Member: diacylglycerol kinase (ATP) (EC 2.7.1.107). Genes: dgkg (A0A6J2WD00)
  a 1,2-diacyl-sn-glycerol + ATP = a 1,2-diacyl-sn-glycero-3-phosphate + ADP + H(+) [RHEA:10272]
  1,2-di-(9Z-octadecenoyl)-sn-glycerol + ATP = 1,2-di-(9Z-octadecenoyl)-sn-glycero-3-phosphate + ADP + H(+) [RHEA:40327]
  1-octadecanoyl-2-(5Z,8Z,11Z,14Z-eicosatetraenoyl)-sn-glycerol + ATP = 1-octadecanoyl-2-(5Z,8Z,11Z,14Z-eicosatetraenoyl)-sn-glycero-3-phosphate + ADP + H(+) [RHEA:40323]
  1,2-didecanoyl-sn-glycerol + ATP = 1,2-didecanoyl-sn-glycero-3-phosphate + ADP + H(+) [RHEA:43428]
Member: diacylglycerol kinase (ATP) (EC 2.7.1.107); alkylglycerol kinase (EC 2.7.1.93). Genes: dgkaa (A0A6J2V1T9)
  a 1,2-diacyl-sn-glycerol + ATP = a 1,2-diacyl-sn-glycero-3-phosphate + ADP + H(+) [RHEA:10272]
  1,2-di-(9Z-octadecenoyl)-sn-glycerol + ATP = 1,2-di-(9Z-octadecenoyl)-sn-glycero-3-phosphate + ADP + H(+) [RHEA:40327]
  1-octadecanoyl-2-(5Z,8Z,11Z,14Z-eicosatetraenoyl)-sn-glycerol + ATP = 1-octadecanoyl-2-(5Z,8Z,11Z,14Z-eicosatetraenoyl)-sn-glycero-3-phosphate + ADP + H(+) [RHEA:40323]
  1,2-didecanoyl-sn-glycerol + ATP = 1,2-didecanoyl-sn-glycero-3-phosphate + ADP + H(+) [RHEA:43428]
  a 1-O-alkyl-sn-glycerol + ATP = a 1-O-alkyl-sn-glycero-3-phosphate + ADP + H(+) [RHEA:16937]
  1-O-alkyl-2-acyl-sn-glycerol + ATP = 1-O-alkyl-2-acyl-sn-glycero-3-phosphate + ADP + H(+) [RHEA:44072]
  1-O-hexadecyl-2-acetyl-sn-glycerol + ATP = 1-O-hexadecyl-2-acetyl-sn-glycero-3-phosphate + ADP + H(+) [RHEA:41676]
  1-O-hexadecyl-sn-glycerol + ATP = 1-O-hexadecyl-sn-glycero-3-phosphate + ADP + H(+) [RHEA:41672]
  1-O-hexadecyl-2-(5Z,8Z,11Z,14Z-eicosatetraenoyl)-sn-glycerol + ATP = 1-O-hexadecyl-2-(5Z,8Z,11Z,14Z-eicosatetraenoyl)-sn-glycero-3-phosphate + ADP + H(+) [RHEA:40403]
  1-hexadecanoyl-2-(9Z-octadecenoyl)-sn-glycerol + ATP = 1-hexadecanoyl-2-(9Z-octadecenoyl)-sn-glycero-3-phosphate + ADP + H(+) [RHEA:43416]
  1-O-hexadecyl-2-(9Z-octadecenoyl)-sn-glycerol + ATP = 1-O-hexadecyl-2-(9Z-octadecenoyl)-sn-glycero-3-phosphate + ADP + H(+) [RHEA:40407]
  2-(9Z-octadecenoyl)-glycerol + ATP = 2-(9Z-octadecenoyl)-sn-glycero-3-phosphate + ADP + H(+) [RHEA:63328]
  1,2-dihexadecanoyl-sn-glycerol + ATP = 1,2-dihexadecanoyl-sn-glycero-3-phosphate + ADP + H(+) [RHEA:63324]
Member: diacylglycerol kinase (ATP) (EC 2.7.1.107); alkylglycerol kinase (EC 2.7.1.93). Genes: dgkzb (A0A6J2VF45)
  a 1,2-diacyl-sn-glycerol + ATP = a 1,2-diacyl-sn-glycero-3-phosphate + ADP + H(+) [RHEA:10272]
  1,2-di-(9Z-octadecenoyl)-sn-glycerol + ATP = 1,2-di-(9Z-octadecenoyl)-sn-glycero-3-phosphate + ADP + H(+) [RHEA:40327]
  1-octadecanoyl-2-(5Z,8Z,11Z,14Z-eicosatetraenoyl)-sn-glycerol + ATP = 1-octadecanoyl-2-(5Z,8Z,11Z,14Z-eicosatetraenoyl)-sn-glycero-3-phosphate + ADP + H(+) [RHEA:40323]
  1,2-didecanoyl-sn-glycerol + ATP = 1,2-didecanoyl-sn-glycero-3-phosphate + ADP + H(+) [RHEA:43428]
  1-O-hexadecyl-2-acetyl-sn-glycerol + ATP = 1-O-hexadecyl-2-acetyl-sn-glycero-3-phosphate + ADP + H(+) [RHEA:41676]
  1-O-hexadecyl-sn-glycerol + ATP = 1-O-hexadecyl-sn-glycero-3-phosphate + ADP + H(+) [RHEA:41672]
  a 1-O-alkyl-sn-glycerol + ATP = a 1-O-alkyl-sn-glycero-3-phosphate + ADP + H(+) [RHEA:16937]
  1-O-alkyl-2-acyl-sn-glycerol + ATP = 1-O-alkyl-2-acyl-sn-glycero-3-phosphate + ADP + H(+) [RHEA:44072]
  1-O-hexadecyl-2-(9Z-octadecenoyl)-sn-glycerol + ATP = 1-O-hexadecyl-2-(9Z-octadecenoyl)-sn-glycero-3-phosphate + ADP + H(+) [RHEA:40407]
  1-O-hexadecyl-2-(5Z,8Z,11Z,14Z-eicosatetraenoyl)-sn-glycerol + ATP = 1-O-hexadecyl-2-(5Z,8Z,11Z,14Z-eicosatetraenoyl)-sn-glycero-3-phosphate + ADP + H(+) [RHEA:40403]
  1-hexadecanoyl-2-(9Z-octadecenoyl)-sn-glycerol + ATP = 1-hexadecanoyl-2-(9Z-octadecenoyl)-sn-glycero-3-phosphate + ADP + H(+) [RHEA:43416]
  1-eicosanoyl-2-(5Z,8Z,11Z,14Z)-eicosatetraenoyl-sn-glycerol + ATP = 1-eicosanoyl-2-(5Z,8Z,11Z,14Z)-eicosatetraenoyl-sn-glycero-3-phosphate + ADP + H(+) [RHEA:40331]
  1,2-di-(5Z,8Z,11Z,14Z)-eicosatetraenoyl-sn-glycerol + ATP = 1,2-di-(5Z,8Z,11Z,14Z)-eicosatetraenoyl-sn-glycero-3-phosphate + ADP + H(+) [RHEA:40351]
  1-hexadecanoyl-2-(5Z,8Z,11Z,14Z-eicosatetraenoyl)-sn-glycerol + ATP = 1-hexadecanoyl-2-(5Z,8Z,11Z,14Z-eicosatetraenoyl)-sn-glycero-3-phosphate + ADP + H(+) [RHEA:40335]
  1,2-ditetradecanoyl-sn-glycerol + ATP = 1,2-ditetradecanoyl-sn-glycero-3-phosphate + ADP + H(+) [RHEA:43444]
  1-octadecanoyl-2-(4Z,7Z,10Z,13Z,16Z,19Z-docosahexaenoyl)-sn-glycerol + ATP = 1-octadecanoyl-2-(4Z,7Z,10Z,13Z,16Z,19Z-docosahexaenoyl)-sn-glycero-3-phosphate + ADP + H(+) [RHEA:40359]
  1-(9Z-octadecenoyl)-2-hexadecanoyl-sn-glycerol + ATP = 1-(9Z)-octadecenoyl-2-hexadecanoyl-sn-glycero-3-phosphate + ADP + H(+) [RHEA:43420]
  1-octadecanoyl-2-(9Z-octadecenoyl)-sn-glycerol + ATP = 1-octadecanoyl-2-(9Z-octadecenoyl)-sn-glycero-3-phosphate + ADP + H(+) [RHEA:43424]
Member: diacylglycerol kinase (ATP) (EC 2.7.1.107). Genes: dgke (A0A6J2W3B0)
  a 1,2-diacyl-sn-glycerol + ATP = a 1,2-diacyl-sn-glycero-3-phosphate + ADP + H(+) [RHEA:10272]
  1,2-di-(9Z-octadecenoyl)-sn-glycerol + ATP = 1,2-di-(9Z-octadecenoyl)-sn-glycero-3-phosphate + ADP + H(+) [RHEA:40327]
  1-octadecanoyl-2-(9Z,12Z)-octadecadienoyl-sn-glycerol + ATP = 1-octadecanoyl-2-(9Z,12Z-octadecadienoyl)-sn-glycero-3-phosphate + ADP + H(+) [RHEA:40339]
  1,2-di-(5Z,8Z,11Z,14Z)-eicosatetraenoyl-sn-glycerol + ATP = 1,2-di-(5Z,8Z,11Z,14Z)-eicosatetraenoyl-sn-glycero-3-phosphate + ADP + H(+) [RHEA:40351]
  1-eicosanoyl-2-(5Z,8Z,11Z,14Z)-eicosatetraenoyl-sn-glycerol + ATP = 1-eicosanoyl-2-(5Z,8Z,11Z,14Z)-eicosatetraenoyl-sn-glycero-3-phosphate + ADP + H(+) [RHEA:40331]
  1-hexadecanoyl-2-(5Z,8Z,11Z,14Z-eicosatetraenoyl)-sn-glycerol + ATP = 1-hexadecanoyl-2-(5Z,8Z,11Z,14Z-eicosatetraenoyl)-sn-glycero-3-phosphate + ADP + H(+) [RHEA:40335]
  1,2-di-(9Z,12Z-octadecadienoyl)-sn-glycerol + ATP = 1,2-di-(9Z,12Z-octadecadienoyl)-sn-glycero-3-phosphate + ADP + H(+) [RHEA:40355]
Member: diacylglycerol kinase (ATP) (EC 2.7.1.107). Genes: dgkq (A0A6J2US55), dgkd (A0A6J2VGZ3), dgkh (A0A6J2WIB3)
  1,2-di-(9Z-octadecenoyl)-sn-glycerol + ATP = 1,2-di-(9Z-octadecenoyl)-sn-glycero-3-phosphate + ADP + H(+) [RHEA:40327]
  a 1,2-diacyl-sn-glycerol + ATP = a 1,2-diacyl-sn-glycero-3-phosphate + ADP + H(+) [RHEA:10272]
Member: diacylglycerol kinase (ATP) (EC 2.7.1.107); acylglycerol kinase (EC 2.7.1.94); ceramide kinase (EC 2.7.1.138). Genes: agk (A0A6J2UKZ2)
  1,2-di-(9Z-octadecenoyl)-sn-glycerol + ATP = 1,2-di-(9Z-octadecenoyl)-sn-glycero-3-phosphate + ADP + H(+) [RHEA:40327]
  a 1,2-diacyl-sn-glycerol + ATP = a 1,2-diacyl-sn-glycero-3-phosphate + ADP + H(+) [RHEA:10272]
  a 1-acyl-sn-glycerol + ATP = a 1-acyl-sn-glycero-3-phosphate + ADP + H(+) [RHEA:33747]
  1-(5Z,8Z,11Z,14Z-eicosatetraenoyl)-sn-glycerol + ATP = 1-(5Z,8Z,11Z,14Z-eicosatetraenoyl)-sn-glycero-3-phosphate + ADP + H(+) [RHEA:43328]
  a 2-acylglycerol + ATP = a 2-acyl-sn-glycerol 3-phosphate + ADP + H(+) [RHEA:39847]
  1-hexadecanoyl-sn-glycerol + ATP = 1-hexadecanoyl-sn-glycero-3-phosphate + ADP + H(+) [RHEA:43308]
  N-(hexanoyl)sphing-4-enine + ATP = N-hexanoylsphing-4-enine 1-phosphate + ADP + H(+) [RHEA:43312]
  2-(5Z,8Z,11Z,14Z-eicosatetraenoyl)-glycerol + ATP = 2-(5Z,8Z,11Z,14Z-eicosatetraenoyl)-sn-glycero-3-phosphate + ADP + H(+) [RHEA:43316]
  a monoacylglycerol + ATP = a monoacyl-sn-glycero-3-phosphate + ADP + H(+) [RHEA:19293]
  an N-acylsphing-4-enine + ATP = an N-acylsphing-4-enine 1-phosphate + ADP + H(+) [RHEA:17929]
  1-(9Z-octadecenoyl)-sn-glycerol + ATP = 1-(9Z-octadecenoyl)-sn-glycero-3-phosphate + ADP + H(+) [RHEA:41079]
Member: diacylglycerol kinase (ATP) (EC 2.7.1.107). Genes: dgki (A0A6J2V655)
  1,2-di-(9Z-octadecenoyl)-sn-glycerol + ATP = 1,2-di-(9Z-octadecenoyl)-sn-glycero-3-phosphate + ADP + H(+) [RHEA:40327]
  a 1,2-diacyl-sn-glycerol + ATP = a 1,2-diacyl-sn-glycero-3-phosphate + ADP + H(+) [RHEA:10272]
  1-octadecanoyl-2-(5Z,8Z,11Z,14Z-eicosatetraenoyl)-sn-glycerol + ATP = 1-octadecanoyl-2-(5Z,8Z,11Z,14Z-eicosatetraenoyl)-sn-glycero-3-phosphate + ADP + H(+) [RHEA:40323]
Member: diacylglycerol kinase (ATP) (EC 2.7.1.107). Genes: dgkg (A0A6J2WFI3)
  1,2-di-(9Z-octadecenoyl)-sn-glycerol + ATP = 1,2-di-(9Z-octadecenoyl)-sn-glycero-3-phosphate + ADP + H(+) [RHEA:40327]
  a 1,2-diacyl-sn-glycerol + ATP = a 1,2-diacyl-sn-glycero-3-phosphate + ADP + H(+) [RHEA:10272]
  1-octadecanoyl-2-(5Z,8Z,11Z,14Z-eicosatetraenoyl)-sn-glycerol + ATP = 1-octadecanoyl-2-(5Z,8Z,11Z,14Z-eicosatetraenoyl)-sn-glycero-3-phosphate + ADP + H(+) [RHEA:40323]
  1,2-didecanoyl-sn-glycerol + ATP = 1,2-didecanoyl-sn-glycero-3-phosphate + ADP + H(+) [RHEA:43428]
Member: diacylglycerol kinase (ATP) (EC 2.7.1.107); alkylglycerol kinase (EC 2.7.1.93). Genes: dgkza (A0A6J2X1A7)
  1,2-di-(9Z-octadecenoyl)-sn-glycerol + ATP = 1,2-di-(9Z-octadecenoyl)-sn-glycero-3-phosphate + ADP + H(+) [RHEA:40327]
  a 1,2-diacyl-sn-glycerol + ATP = a 1,2-diacyl-sn-glycero-3-phosphate + ADP + H(+) [RHEA:10272]
  1-octadecanoyl-2-(5Z,8Z,11Z,14Z-eicosatetraenoyl)-sn-glycerol + ATP = 1-octadecanoyl-2-(5Z,8Z,11Z,14Z-eicosatetraenoyl)-sn-glycero-3-phosphate + ADP + H(+) [RHEA:40323]
  1,2-didecanoyl-sn-glycerol + ATP = 1,2-didecanoyl-sn-glycero-3-phosphate + ADP + H(+) [RHEA:43428]
  a 1-O-alkyl-sn-glycerol + ATP = a 1-O-alkyl-sn-glycero-3-phosphate + ADP + H(+) [RHEA:16937]
  1-O-alkyl-2-acyl-sn-glycerol + ATP = 1-O-alkyl-2-acyl-sn-glycero-3-phosphate + ADP + H(+) [RHEA:44072]
  1-O-hexadecyl-2-acetyl-sn-glycerol + ATP = 1-O-hexadecyl-2-acetyl-sn-glycero-3-phosphate + ADP + H(+) [RHEA:41676]
  1-O-hexadecyl-sn-glycerol + ATP = 1-O-hexadecyl-sn-glycero-3-phosphate + ADP + H(+) [RHEA:41672]
  1-O-hexadecyl-2-(5Z,8Z,11Z,14Z-eicosatetraenoyl)-sn-glycerol + ATP = 1-O-hexadecyl-2-(5Z,8Z,11Z,14Z-eicosatetraenoyl)-sn-glycero-3-phosphate + ADP + H(+) [RHEA:40403]
  1-hexadecanoyl-2-(9Z-octadecenoyl)-sn-glycerol + ATP = 1-hexadecanoyl-2-(9Z-octadecenoyl)-sn-glycero-3-phosphate + ADP + H(+) [RHEA:43416]
  1-O-hexadecyl-2-(9Z-octadecenoyl)-sn-glycerol + ATP = 1-O-hexadecyl-2-(9Z-octadecenoyl)-sn-glycero-3-phosphate + ADP + H(+) [RHEA:40407]
  1-eicosanoyl-2-(5Z,8Z,11Z,14Z)-eicosatetraenoyl-sn-glycerol + ATP = 1-eicosanoyl-2-(5Z,8Z,11Z,14Z)-eicosatetraenoyl-sn-glycero-3-phosphate + ADP + H(+) [RHEA:40331]
  1,2-di-(5Z,8Z,11Z,14Z)-eicosatetraenoyl-sn-glycerol + ATP = 1,2-di-(5Z,8Z,11Z,14Z)-eicosatetraenoyl-sn-glycero-3-phosphate + ADP + H(+) [RHEA:40351]
  1-hexadecanoyl-2-(5Z,8Z,11Z,14Z-eicosatetraenoyl)-sn-glycerol + ATP = 1-hexadecanoyl-2-(5Z,8Z,11Z,14Z-eicosatetraenoyl)-sn-glycero-3-phosphate + ADP + H(+) [RHEA:40335]
  1,2-ditetradecanoyl-sn-glycerol + ATP = 1,2-ditetradecanoyl-sn-glycero-3-phosphate + ADP + H(+) [RHEA:43444]
  1-(9Z-octadecenoyl)-2-hexadecanoyl-sn-glycerol + ATP = 1-(9Z)-octadecenoyl-2-hexadecanoyl-sn-glycero-3-phosphate + ADP + H(+) [RHEA:43420]
  1-octadecanoyl-2-(4Z,7Z,10Z,13Z,16Z,19Z-docosahexaenoyl)-sn-glycerol + ATP = 1-octadecanoyl-2-(4Z,7Z,10Z,13Z,16Z,19Z-docosahexaenoyl)-sn-glycero-3-phosphate + ADP + H(+) [RHEA:40359]
  1-octadecanoyl-2-(9Z-octadecenoyl)-sn-glycerol + ATP = 1-octadecanoyl-2-(9Z-octadecenoyl)-sn-glycero-3-phosphate + ADP + H(+) [RHEA:43424]
Member: diacylglycerol kinase (ATP) (EC 2.7.1.107); alkylglycerol kinase (EC 2.7.1.93). Genes: dgkza (A0A6J2X179)
  1,2-di-(9Z-octadecenoyl)-sn-glycerol + ATP = 1,2-di-(9Z-octadecenoyl)-sn-glycero-3-phosphate + ADP + H(+) [RHEA:40327]
  a 1,2-diacyl-sn-glycerol + ATP = a 1,2-diacyl-sn-glycero-3-phosphate + ADP + H(+) [RHEA:10272]
  1-octadecanoyl-2-(5Z,8Z,11Z,14Z-eicosatetraenoyl)-sn-glycerol + ATP = 1-octadecanoyl-2-(5Z,8Z,11Z,14Z-eicosatetraenoyl)-sn-glycero-3-phosphate + ADP + H(+) [RHEA:40323]
  1,2-didecanoyl-sn-glycerol + ATP = 1,2-didecanoyl-sn-glycero-3-phosphate + ADP + H(+) [RHEA:43428]
  1-O-hexadecyl-sn-glycerol + ATP = 1-O-hexadecyl-sn-glycero-3-phosphate + ADP + H(+) [RHEA:41672]
  1-O-alkyl-2-acyl-sn-glycerol + ATP = 1-O-alkyl-2-acyl-sn-glycero-3-phosphate + ADP + H(+) [RHEA:44072]
  1-O-hexadecyl-2-acetyl-sn-glycerol + ATP = 1-O-hexadecyl-2-acetyl-sn-glycero-3-phosphate + ADP + H(+) [RHEA:41676]
  a 1-O-alkyl-sn-glycerol + ATP = a 1-O-alkyl-sn-glycero-3-phosphate + ADP + H(+) [RHEA:16937]
  1-O-hexadecyl-2-(9Z-octadecenoyl)-sn-glycerol + ATP = 1-O-hexadecyl-2-(9Z-octadecenoyl)-sn-glycero-3-phosphate + ADP + H(+) [RHEA:40407]
  1-O-hexadecyl-2-(5Z,8Z,11Z,14Z-eicosatetraenoyl)-sn-glycerol + ATP = 1-O-hexadecyl-2-(5Z,8Z,11Z,14Z-eicosatetraenoyl)-sn-glycero-3-phosphate + ADP + H(+) [RHEA:40403]
  1-hexadecanoyl-2-(9Z-octadecenoyl)-sn-glycerol + ATP = 1-hexadecanoyl-2-(9Z-octadecenoyl)-sn-glycero-3-phosphate + ADP + H(+) [RHEA:43416]
  1-eicosanoyl-2-(5Z,8Z,11Z,14Z)-eicosatetraenoyl-sn-glycerol + ATP = 1-eicosanoyl-2-(5Z,8Z,11Z,14Z)-eicosatetraenoyl-sn-glycero-3-phosphate + ADP + H(+) [RHEA:40331]
  1,2-di-(5Z,8Z,11Z,14Z)-eicosatetraenoyl-sn-glycerol + ATP = 1,2-di-(5Z,8Z,11Z,14Z)-eicosatetraenoyl-sn-glycero-3-phosphate + ADP + H(+) [RHEA:40351]
  1-hexadecanoyl-2-(5Z,8Z,11Z,14Z-eicosatetraenoyl)-sn-glycerol + ATP = 1-hexadecanoyl-2-(5Z,8Z,11Z,14Z-eicosatetraenoyl)-sn-glycero-3-phosphate + ADP + H(+) [RHEA:40335]
  1-(9Z-octadecenoyl)-2-hexadecanoyl-sn-glycerol + ATP = 1-(9Z)-octadecenoyl-2-hexadecanoyl-sn-glycero-3-phosphate + ADP + H(+) [RHEA:43420]
  1-octadecanoyl-2-(4Z,7Z,10Z,13Z,16Z,19Z-docosahexaenoyl)-sn-glycerol + ATP = 1-octadecanoyl-2-(4Z,7Z,10Z,13Z,16Z,19Z-docosahexaenoyl)-sn-glycero-3-phosphate + ADP + H(+) [RHEA:40359]
  1-octadecanoyl-2-(9Z-octadecenoyl)-sn-glycerol + ATP = 1-octadecanoyl-2-(9Z-octadecenoyl)-sn-glycero-3-phosphate + ADP + H(+) [RHEA:43424]
  1,2-ditetradecanoyl-sn-glycerol + ATP = 1,2-ditetradecanoyl-sn-glycero-3-phosphate + ADP + H(+) [RHEA:43444]
Member: diacylglycerol kinase (ATP) (EC 2.7.1.107); alkylglycerol kinase (EC 2.7.1.93). Genes: dgkab (A0A6J2VMA3)
  1,2-di-(9Z-octadecenoyl)-sn-glycerol + ATP = 1,2-di-(9Z-octadecenoyl)-sn-glycero-3-phosphate + ADP + H(+) [RHEA:40327]
  a 1,2-diacyl-sn-glycerol + ATP = a 1,2-diacyl-sn-glycero-3-phosphate + ADP + H(+) [RHEA:10272]
  1-octadecanoyl-2-(5Z,8Z,11Z,14Z-eicosatetraenoyl)-sn-glycerol + ATP = 1-octadecanoyl-2-(5Z,8Z,11Z,14Z-eicosatetraenoyl)-sn-glycero-3-phosphate + ADP + H(+) [RHEA:40323]
  1,2-didecanoyl-sn-glycerol + ATP = 1,2-didecanoyl-sn-glycero-3-phosphate + ADP + H(+) [RHEA:43428]
  1-O-hexadecyl-2-acetyl-sn-glycerol + ATP = 1-O-hexadecyl-2-acetyl-sn-glycero-3-phosphate + ADP + H(+) [RHEA:41676]
  a 1-O-alkyl-sn-glycerol + ATP = a 1-O-alkyl-sn-glycero-3-phosphate + ADP + H(+) [RHEA:16937]
  1-O-hexadecyl-sn-glycerol + ATP = 1-O-hexadecyl-sn-glycero-3-phosphate + ADP + H(+) [RHEA:41672]
  1-O-alkyl-2-acyl-sn-glycerol + ATP = 1-O-alkyl-2-acyl-sn-glycero-3-phosphate + ADP + H(+) [RHEA:44072]
  1-O-hexadecyl-2-(9Z-octadecenoyl)-sn-glycerol + ATP = 1-O-hexadecyl-2-(9Z-octadecenoyl)-sn-glycero-3-phosphate + ADP + H(+) [RHEA:40407]
  1-O-hexadecyl-2-(5Z,8Z,11Z,14Z-eicosatetraenoyl)-sn-glycerol + ATP = 1-O-hexadecyl-2-(5Z,8Z,11Z,14Z-eicosatetraenoyl)-sn-glycero-3-phosphate + ADP + H(+) [RHEA:40403]
  1-hexadecanoyl-2-(9Z-octadecenoyl)-sn-glycerol + ATP = 1-hexadecanoyl-2-(9Z-octadecenoyl)-sn-glycero-3-phosphate + ADP + H(+) [RHEA:43416]
  2-(9Z-octadecenoyl)-glycerol + ATP = 2-(9Z-octadecenoyl)-sn-glycero-3-phosphate + ADP + H(+) [RHEA:63328]
  1,2-dihexadecanoyl-sn-glycerol + ATP = 1,2-dihexadecanoyl-sn-glycero-3-phosphate + ADP + H(+) [RHEA:63324]
Member: retinol O-fatty-acyltransferase (EC 2.3.1.76); diacylglycerol O-acyltransferase (EC 2.3.1.20). Genes: dgat1b (A0A6J2VW23)
  13-cis-retinol + hexadecanoyl-CoA = 13-cis-retinyl hexadecanoate + CoA [RHEA:55296]
  1-octadecanoyl-2-(5Z,8Z,11Z,14Z-eicosatetraenoyl)-sn-glycerol + (9Z)-octadecenoyl-CoA = 1-octadecanoyl-2-(5Z,8Z,11Z,14Z)-eicosatetraenoyl-3-(9Z)-octadecenoyl-sn-glycerol + CoA [RHEA:38307]
  1,2-di-(9Z-octadecenoyl)-glycerol + (9Z)-octadecenoate + H(+) = 1,2,3-tri-(9Z-octadecenoyl)-glycerol + H2O [RHEA:38379]
  2-(9Z-octadecenoyl)-glycerol + hexadecanoyl-CoA = 1-hexadecanoyl-2-(9Z-octadecenoyl)-sn-glycerol + CoA [RHEA:38071]
  all-trans-retinol + an acyl-CoA = an all-trans-retinyl ester + CoA [RHEA:11488]
  hexadecane-1,2-diol + 2 hexadecanoyl-CoA = 1,2-O,O-dihexadecanoyl-1,2-hexadecanediol + 2 CoA [RHEA:38211]
  hexadecane-1,2-diol + hexadecanoyl-CoA = 2-hydroxyhexadecyl hexadecanoate + CoA [RHEA:38171]
  1-O-(9Z-octadecenyl)-glycerol + (9Z)-octadecenoyl-CoA = 1-O-(9Z-octadecyl)-3-(9Z-octadecenoyl)-glycerol + CoA [RHEA:55340]
  2,3-di-(9Z)-octadecenoyl-sn-glycerol + (9Z)-octadecenoyl-CoA = 1,2,3-tri-(9Z-octadecenoyl)-glycerol + CoA [RHEA:38439]
  1-O-(9Z-octadecyl)-3-(9Z-octadecenoyl)-glycerol + (9Z)-octadecenoyl-CoA = 1-O-(9Z-octadecenyl)-2,3-di-(9Z-octadecenoyl)glycerol + CoA [RHEA:55344]
  hexadecan-1-ol + hexadecanoyl-CoA = hexadecyl hexadecanoate + CoA [RHEA:38167]
  all-trans-retinol + hexadecanoyl-CoA = all-trans-retinyl hexadecanoate + CoA [RHEA:38175]
  an acyl-CoA + a 1,2-diacyl-sn-glycerol = a triacyl-sn-glycerol + CoA [RHEA:10868]
  1,3-di-(9Z-octadecenoyl)-glycerol + (9Z)-octadecenoyl-CoA = 1,2,3-tri-(9Z-octadecenoyl)-glycerol + CoA [RHEA:38435]
  1,2-di-(9Z-octadecenoyl)-sn-glycerol + (9Z)-octadecenoyl-CoA = 1,2,3-tri-(9Z-octadecenoyl)-glycerol + CoA [RHEA:38219]
  1,2-di-(9Z-octadecenoyl)-sn-glycerol + hexadecanoyl-CoA = 1,2-di-(9Z)-octadecenoyl-3-hexadecanoyl-sn-glycerol + CoA [RHEA:38163]
  2-(9Z-octadecenoyl)-glycerol + (9Z)-octadecenoyl-CoA = 1,2-di-(9Z-octadecenoyl)-sn-glycerol + CoA [RHEA:37911]
  1-(9Z-octadecenoyl)-glycerol + (9Z)-octadecenoyl-CoA = 1,2-di-(9Z-octadecenoyl)-glycerol + CoA [RHEA:37915]
Member: retinol O-fatty-acyltransferase (EC 2.3.1.76); diacylglycerol O-acyltransferase (EC 2.3.1.20). Genes: dgat1a (A0A6J2WKQ6)
  1-O-(9Z-octadecenyl)-glycerol + (9Z)-octadecenoyl-CoA = 1-O-(9Z-octadecyl)-3-(9Z-octadecenoyl)-glycerol + CoA [RHEA:55340]
  2-(9Z-octadecenoyl)-glycerol + hexadecanoyl-CoA = 1-hexadecanoyl-2-(9Z-octadecenoyl)-sn-glycerol + CoA [RHEA:38071]
  1,2-di-(9Z-octadecenoyl)-glycerol + (9Z)-octadecenoate + H(+) = 1,2,3-tri-(9Z-octadecenoyl)-glycerol + H2O [RHEA:38379]
  all-trans-retinol + an acyl-CoA = an all-trans-retinyl ester + CoA [RHEA:11488]
  hexadecan-1-ol + hexadecanoyl-CoA = hexadecyl hexadecanoate + CoA [RHEA:38167]
  1,2-di-(9Z-octadecenoyl)-sn-glycerol + (9Z)-octadecenoyl-CoA = 1,2,3-tri-(9Z-octadecenoyl)-glycerol + CoA [RHEA:38219]
  13-cis-retinol + hexadecanoyl-CoA = 13-cis-retinyl hexadecanoate + CoA [RHEA:55296]
  1-octadecanoyl-2-(5Z,8Z,11Z,14Z-eicosatetraenoyl)-sn-glycerol + (9Z)-octadecenoyl-CoA = 1-octadecanoyl-2-(5Z,8Z,11Z,14Z)-eicosatetraenoyl-3-(9Z)-octadecenoyl-sn-glycerol + CoA [RHEA:38307]
  1,2-di-(9Z-octadecenoyl)-sn-glycerol + hexadecanoyl-CoA = 1,2-di-(9Z)-octadecenoyl-3-hexadecanoyl-sn-glycerol + CoA [RHEA:38163]
  2,3-di-(9Z)-octadecenoyl-sn-glycerol + (9Z)-octadecenoyl-CoA = 1,2,3-tri-(9Z-octadecenoyl)-glycerol + CoA [RHEA:38439]
  hexadecane-1,2-diol + hexadecanoyl-CoA = 2-hydroxyhexadecyl hexadecanoate + CoA [RHEA:38171]
  2-(9Z-octadecenoyl)-glycerol + (9Z)-octadecenoyl-CoA = 1,2-di-(9Z-octadecenoyl)-sn-glycerol + CoA [RHEA:37911]
  1-(9Z-octadecenoyl)-glycerol + (9Z)-octadecenoyl-CoA = 1,2-di-(9Z-octadecenoyl)-glycerol + CoA [RHEA:37915]
  1-O-(9Z-octadecyl)-3-(9Z-octadecenoyl)-glycerol + (9Z)-octadecenoyl-CoA = 1-O-(9Z-octadecenyl)-2,3-di-(9Z-octadecenoyl)glycerol + CoA [RHEA:55344]
  hexadecane-1,2-diol + 2 hexadecanoyl-CoA = 1,2-O,O-dihexadecanoyl-1,2-hexadecanediol + 2 CoA [RHEA:38211]
  1,3-di-(9Z-octadecenoyl)-glycerol + (9Z)-octadecenoyl-CoA = 1,2,3-tri-(9Z-octadecenoyl)-glycerol + CoA [RHEA:38435]
  an acyl-CoA + a 1,2-diacyl-sn-glycerol = a triacyl-sn-glycerol + CoA [RHEA:10868]
  all-trans-retinol + hexadecanoyl-CoA = all-trans-retinyl hexadecanoate + CoA [RHEA:38175]
